L-valine biosynthesis in Mycolicibacterium elephantis DSM 44368

Class: Amino-acid biosynthesis. Proteins placed by automatic annotation (unreviewed entries).

Sub-pathway: L-valine from pyruvate
Step 1 of 4: acetolactate synthase (EC 2.2.1.6). Genes: MELE44368_20875 (A0A439DT25), MELE44368_20880 (A0A439DT27), MELE44368_18580 (A0A439DUC9), MELE44368_14835 (A0A439DXA6), MELE44368_14140 (A0A439DXQ6)
  2 pyruvate + H(+) = (2S)-2-acetolactate + CO2 [RHEA:25249]
Step 2 of 4: ketol-acid reductoisomerase (NADP(+)) (EC 1.1.1.86); ketol-acid reductoisomerase [NAD(P)(+)] (EC 1.1.1.383). Genes: ilvC (MELE44368_20885, A0A439DT41)
  (2R)-2,3-dihydroxy-3-methylbutanoate + NADP(+) = (2S)-2-acetolactate + NADPH + H(+) [RHEA:22068]
  (2R,3R)-2,3-dihydroxy-3-methylpentanoate + NADP(+) = (S)-2-ethyl-2-hydroxy-3-oxobutanoate + NADPH + H(+) [RHEA:13493]
Step 3 of 4: dihydroxy-acid dehydratase (EC 4.2.1.9). Genes: ilvD (MELE44368_05715, A0A439DN79)
  (2R,3R)-2,3-dihydroxy-3-methylpentanoate = (S)-3-methyl-2-oxopentanoate + H2O [RHEA:27694]
  (2R)-2,3-dihydroxy-3-methylbutanoate = 3-methyl-2-oxobutanoate + H2O [RHEA:24809]
Step 4 of 4: branched-chain-amino-acid transaminase (EC 2.6.1.42). Genes: MELE44368_01175 (A0A439E093)
  L-valine + 2-oxoglutarate = 3-methyl-2-oxobutanoate + L-glutamate [RHEA:24813]
  L-leucine + 2-oxoglutarate = 4-methyl-2-oxopentanoate + L-glutamate [RHEA:18321]
  L-isoleucine + 2-oxoglutarate = (S)-3-methyl-2-oxopentanoate + L-glutamate [RHEA:24801]
